D-alanine biosynthesis in Methylotenera oryzisoli

Class: Amino-acid biosynthesis. Proteins placed by automatic annotation (unreviewed entries).

Sub-pathway: D-alanine from L-alanine
Step 1 of 1: alanine racemase (EC 5.1.1.1). Genes: alr (C3Y98_05090, A0A4Y9VR93)
  L-alanine = D-alanine [RHEA:20249]
